Organism: Medicago truncatula
Source: MapMan bin assignment (PLAZA 5.0)

Genes assigned to this bin (3):
- Medtr7g072600
- Medtr3g094320
- Medtr3g075120

MapMan bin: Nucleotide metabolism > purines > extracellular ATP > adenine uptake transporter (AZG)
Identifier: 6.1.6.5
Parent bin: Nucleotide metabolism > purines > extracellular ATP
